D-alanine biosynthesis in Planobispora longispora

Class: Amino-acid biosynthesis. Proteins placed by automatic annotation (unreviewed entries).

Sub-pathway: D-alanine from L-alanine
Step 1 of 1: alanine racemase (EC 5.1.1.1). Genes: alr (Plo01_22630, A0A8J3RLJ6)
  L-alanine = D-alanine [RHEA:20249]
